Organism: Panicum hallii
Source: MapMan bin assignment (PLAZA 5.0)

S-enantiomer (4):
Pahal.4G334200, Pahal.7G193200, Pahal.7G193500, Pahal.9G382300

R-enantiomer (3):
Pahal.3G285800, Pahal.4G234300, Pahal.9G457800

MapMan bin: Redox homeostasis > thiol-based redox regulation > methionine sulfoxide reductase activities
Identifier: 10.4.4
Parent bin: Redox homeostasis > thiol-based redox regulation
Child terms with annotated genes: Redox homeostasis > thiol-based redox regulation > methionine sulfoxide reductase activities > methionine S-enantiomer sulfoxide reductase (MsrA) (4); Redox homeostasis > thiol-based redox regulation > methionine sulfoxide reductase activities > methionine R-enantiomer sulfoxide reductase (MsrB) (3)
